# Lipid metabolism > glycerolipid biosynthesis > phosphatidylethanolamine

Organism: Spirodela polyrhiza
Source: MapMan bin assignment (PLAZA 5.0)

Lipid metabolism > glycerolipid biosynthesis > phosphatidylethanolamine > CDP-ethanolamine pathway (7):
- Spipo10G0026200
- Spipo16G0036700
- Spipo1G0032500
- Spipo21G0002900
- Spipo28G0024800
- Spipo3G0010800
- Spipo3G0065400

Lipid metabolism > glycerolipid biosynthesis > phosphatidylethanolamine > extramitochondrial phosphatidylserine decarboxylation pathway (1):
Spipo4G0094200

Lipid metabolism > glycerolipid biosynthesis > phosphatidylethanolamine > mitochondrial phosphatidylserine decarboxylation pathway (7):
Spipo12G0034300, Spipo9G0052300, Spipo4G0013500, Spipo4G0013400, Spipo3G0068800, Spipo4G0072200, Spipo11G0033700

Lipid metabolism > glycerolipid biosynthesis > phosphatidylethanolamine > lyso-phosphatidylethanolamine acyltransferase (LPEAT) (2):
- Spipo1G0116800
- Spipo24G0004600

Identifier: 5.2.4
Parent bin: Lipid metabolism > glycerolipid biosynthesis
Child terms with annotated genes: Lipid metabolism > glycerolipid biosynthesis > phosphatidylethanolamine > CDP-ethanolamine pathway (7); Lipid metabolism > glycerolipid biosynthesis > phosphatidylethanolamine > extramitochondrial phosphatidylserine decarboxylation pathway (1); Lipid metabolism > glycerolipid biosynthesis > phosphatidylethanolamine > mitochondrial phosphatidylserine decarboxylation pathway (7); Lipid metabolism > glycerolipid biosynthesis > phosphatidylethanolamine > lyso-phosphatidylethanolamine acyltransferase (LPEAT) (2)
